Ubiquinone biosynthesis in Flexistipes sinusarabici DSM 4947

Genome GCF_000218625.1 (Deferribacterota); 5 of 9 orthologous groups present.

- UbiA, 4-hydroxybenzoate polyprenyltransferase (COG0382; EC 2.5.1.39): FLEXSI_RS05875 (WP_013886303.1, 286 aa)
- UbiD, 3-polyprenyl-4-hydroxybenzoate decarboxylase catalytic subunit (COG0043; EC 4.1.1.98): FLEXSI_RS11845 (WP_013887373.1, 486 aa)
- UbiX, 3-polyprenyl-4-hydroxybenzoate decarboxylase partner subunit (COG0163; EC 2.5.1.129): FLEXSI_RS05880 (WP_013886304.1, 191 aa)
- AarF, Probable protein kinase of UbiI (COG0661): FLEXSI_RS11720 (WP_013887352.1, 559 aa)
- UbiG, 2-polyprenyl-6-hydroxyphenol methylase (COG2227; EC 2.1.1.222): FLEXSI_RS01250 (WP_013885459.1, 249 aa), FLEXSI_RS10425 (WP_083816895.1, 505 aa), FLEXSI_RS10615 (WP_013887161.1, 230 aa)
Not found in this genome: UbiC (COG3161), UbiH (COG0654), COQ7 (COG2941), COQ4 (COG5031)
